Pathway: Caprolactam degradation - Nocardia yunnanensis
KEGG pathway nyu00930
Organism: Nocardia yunnanensis (Prokaryotes > Bacteria > Actinomycetota > Nocardia)
Genes are placed on KEGG's reference pathway by orthology. The organism may not use every step.
Class: Metabolism > Xenobiotics biodegradation and metabolism

Reactions:
* 5-Carboxy-2-pentenoyl-CoA => (3S)-3-Hydroxyadipyl-CoA. 5-Carboxy-2-pentenoyl-CoA + H2O <=> (3S)-3-Hydroxyadipyl-CoA (R06942, EC 4.2.1.17). Catalysed by enoyl-CoA hydratase: D7D52_07085, D7D52_09075, D7D52_15130, D7D52_22990; 3-hydroxyacyl-CoA dehydrogenase / enoyl-CoA hydratase / 3-hydroxybutyryl-CoA epimerase: D7D52_28980.
* (3S)-3-Hydroxyadipyl-CoA => 3-Oxoadipyl-CoA. (3S)-3-Hydroxyadipyl-CoA + NAD+ <=> 3-Oxoadipyl-CoA + NADH + H+ (R06941, EC 1.1.1.35). Catalysed by 3-hydroxyacyl-CoA dehydrogenase / enoyl-CoA hydratase / 3-hydroxybutyryl-CoA epimerase: D7D52_28980.
* Cyclohexane => Cyclohexanol. Cyclohexane + Oxygen + NADH + H+ <=> Cyclohexanol + NAD+ + H2O (R06945, EC 1.14.15.3). Catalysed by alkane 1-monooxygenase: D7D52_00650, D7D52_07445.
